Siroheme biosynthesis in Jiangella aurantiaca

Class: Porphyrin-containing compound metabolism. Proteins placed by automatic annotation (unreviewed entries).

Sub-pathway: sirohydrochlorin from precorrin-2
Step 1 of 1: precorrin-2 dehydrogenase (EC 1.3.1.76). Genes: cobA (E1262_28575, A0A4R5A4F6)
  precorrin-2 + NAD(+) = sirohydrochlorin + NADH + 2 H(+) [RHEA:15613]
